Organism: Callithrix jacchus

Ligands in cell-cell communication lists:
1. GCG: listed by ConnectomeDB2025; inferred from the human pair; PMID 11738243, 9990065

Receptor: GLP2R